Organism: Musa acuminata
Source: MapMan bin assignment (PLAZA 5.0)

Protein factor (1):
Ma10_g16350

Protein factor (1):
Ma11_g18720

Protein factor (1):
Ma03_g06100

Protein factor (4):
Ma09_g20030 Ma08_g26040 Ma08_g04980 Ma01_g20860

MapMan bin: RNA processing > pre-mRNA splicing > U2-type-intron-specific major spliceosome > U4/U6 small nuclear ribonucleoprotein particle (snRNP)
Identifier: 16.2.1.3
Parent bin: RNA processing > pre-mRNA splicing > U2-type-intron-specific major spliceosome
Child terms with annotated genes: RNA processing > pre-mRNA splicing > U2-type-intron-specific major spliceosome > U4/U6 small nuclear ribonucleoprotein particle (snRNP) > protein factor (PRPF3) (1); RNA processing > pre-mRNA splicing > U2-type-intron-specific major spliceosome > U4/U6 small nuclear ribonucleoprotein particle (snRNP) > protein factor (PRPF4) (1); RNA processing > pre-mRNA splicing > U2-type-intron-specific major spliceosome > U4/U6 small nuclear ribonucleoprotein particle (snRNP) > protein factor (PRPF31) (1); RNA processing > pre-mRNA splicing > U2-type-intron-specific major spliceosome > U4/U6 small nuclear ribonucleoprotein particle (snRNP) > protein factor (NHP2L1/SNU13) (4)
